EMBL GEMs Amycolatopsis halophila YIM 93223: Nucleotide Salvage Pathway
Organism: Amycolatopsis halophila YIM 93223
101 reactions and 68 genes.
The model file names no subsystems; reactions are grouped by the subsystem or pathway that their identifiers have in BiGG, VMH, KEGG or MetaCyc, so a group may be only a fragment of its pathway.

1. Adenylate kinase, EC 2.7.4.3
   AMP + ATP <=> 2 ADP  (cytosol)
   Genes: WP_034266913.1

2. Adentylate kinase (GTP), EC 2.7.4.4
   AMP + GTP <=> ADP + GDP  (cytosol)
   Genes: WP_034266913.1

3. Adenylate cyclase, EC 4.6.1.1
   ATP => CAMP + Diphosphate  (cytosol)
   Genes: WP_034267672.1 or WP_051399746.1 or WP_051400462.1 or WP_084037410.1

4. 3',5'-cyclic-nucleotide phosphodiesterase, EC 3.1.4.53
   CAMP + H2O => AMP + H+  (cytosol)
   Genes: WP_034267029.1 or WP_034270889.1

5. ADPribose diphosphatase, EC 3.6.1.13
   ADPribose + H2O => AMP + 2 H+ + Alpha-D-Ribose 5-phosphate  (cytosol)
   Genes: WP_034267783.1 or WP_034268284.1 or WP_034272135.1 or WP_034273022.1 or WP_034274185.1 or WP_051399708.1 or WP_051400198.1

6. ATP amine hydrolysis (spontaneous), EC 3.5.4.18
   ATP + H+ + H2O => ITP + Ammonium  (cytosol)
   Genes: none (spontaneous)

7. Adentylate kinase (ITP)
   AMP + ITP <=> ADP + IDP  (cytosol)
   Genes: WP_034266913.1

8. Nucleoside-triphosphatase (ITP), EC 3.6.1.5
   H2O + ITP => H+ + IDP + Phosphate  (cytosol)
   Genes: WP_084037006.1

9. Nucleoside triphosphate pyrophosphorylase (itp), EC 3.6.1.8
   H2O + ITP => H+ + IMP + Diphosphate  (cytosol)
   Genes: WP_034274122.1

10. 5'-nucleotidase (IMP), EC 3.1.3.5
   H2O + IMP => Inosine + Phosphate  (cytosol)
   Genes: WP_084037208.1

11. Inosine hydrolase, EC 3.2.2.8
   H2O + Inosine => Hypoxanthine + D-Ribose  (cytosol)
   Genes: WP_034278168.1

12. Hypoxanthine dehydrogenase, EC 1.17.1.4
   H2O + Hypoxanthine + NAD+ => H+ + NADH + Xanthine  (cytosol)
   Genes: WP_034269494.1 or WP_034272388.1 or WP_034273449.1 or (WP_034270502.1 and WP_034273445.1 and WP_034278081.1)

13. Purine-nucleoside phosphorylase (Xanthosine), EC 2.4.2.1
   Phosphate + Xanthosine <=> Alpha-D-Ribose 1-phosphate + Xanthine  (cytosol)
   Genes: WP_034275169.1

14. Purine-nucleoside phosphorylase (Adenosine), EC 2.4.2.1
   Adenosine + Phosphate <=> Adenine + Alpha-D-Ribose 1-phosphate  (cytosol)
   Genes: WP_034275169.1

15. Purine-nucleoside phosphorylase (Deoxyadenosine), EC 2.4.2.1
   Deoxyadenosine + Phosphate <=> 2-Deoxy-D-ribose 1-phosphate + Adenine  (cytosol)
   Genes: WP_034275169.1

16. Purine-nucleoside phosphorylase (Deoxyguanosine), EC 2.4.2.4
   Deoxyguanosine + Phosphate <=> 2-Deoxy-D-ribose 1-phosphate + Guanine  (cytosol)
   Genes: WP_034275169.1

17. Purine-nucleoside phosphorylase (Deoxyinosine), EC 2.4.2.4
   Deoxyinosine + Phosphate <=> 2-Deoxy-D-ribose 1-phosphate + Hypoxanthine  (cytosol)
   Genes: WP_034275169.1

18. Thymidine phosphorylase, EC 2.4.2.4
   Phosphate + Thymidine <=> 2-Deoxy-D-ribose 1-phosphate + Thymine  (cytosol)
   Genes: WP_034266665.1

19. Hypoxanthine phosphoribosyltransferase (Hypoxanthine), EC 2.4.2.8
   Hypoxanthine + 5-Phospho-alpha-D-ribose 1-diphosphate => IMP + Diphosphate  (cytosol)
   Genes: WP_034268655.1

20. Purine-nucleoside phosphorylase (Inosine), EC 2.4.2.15
   Inosine + Phosphate <=> Hypoxanthine + Alpha-D-Ribose 1-phosphate  (cytosol)
   Genes: WP_034275169.1

21. Purine-nucleoside phosphorylase (Guanosine), EC 2.4.2.15
   Guanosine + Phosphate <=> Guanine + Alpha-D-Ribose 1-phosphate  (cytosol)
   Genes: WP_034275169.1

22. Guanine deaminase, EC 3.5.4.3
   Guanine + H+ + H2O => Ammonium + Xanthine  (cytosol)
   Genes: WP_034273451.1

23. Xanthine dehydrogenase, EC 1.17.1.4
   H2O + NAD+ + Xanthine => H+ + NADH + Urate  (cytosol)
   Genes: WP_034269494.1 or WP_034271400.1 or WP_034272388.1 or WP_034273449.1 or (WP_034270502.1 and WP_034273445.1 and WP_034278081.1)

24. Cytosine deaminase, EC 3.5.4.1
   Cytosine + H+ + H2O => Ammonium + Uracil  (cytosol)
   Genes: WP_034271530.1 or WP_034275808.1

25. Uracil phosphoribosyltransferase, EC 2.4.2.9
   5-Phospho-alpha-D-ribose 1-diphosphate + Uracil => Diphosphate + UMP  (cytosol)
   Genes: WP_034266640.1 or WP_034270770.1

26. 5'-nucleotidase (UMP), EC 3.1.3.5
   H2O + UMP => Phosphate + Uridine  (cytosol)
   Genes: WP_034278136.1 or WP_084037208.1

27. Uridine kinase  ATPUridine, EC 2.7.1.48
   ATP + Uridine => ADP + H+ + UMP  (cytosol)
   Genes: WP_034266738.1

28. UMP kinase, EC 2.7.4.4
   ATP + UMP <=> ADP + UDP  (cytosol)
   Genes: WP_034273352.1 or WP_034277494.1

29. Uridine kinase (GTP:Uridine), EC 2.7.1.48
   GTP + Uridine => GDP + H+ + UMP  (cytosol)
   Genes: WP_034266738.1

30. Cytidylate kinase (CMP), EC 2.7.4.25
   ATP + CMP <=> ADP + CDP  (cytosol)
   Genes: WP_034277494.1

31. Nucleoside-diphosphate kinase (ATP:CDP), EC 2.7.4.6
   ATP + CDP <=> ADP + CTP  (cytosol)
   Genes: WP_034273765.1

32. Nucleoside-triphosphatase (CTP), EC 3.6.1.5
   CTP + H2O => CDP + H+ + Phosphate  (cytosol)
   Genes: WP_084037006.1

33. Ribonucleoside-diphosphate reductase (CDP), EC 1.17.4.1
   CDP + Reduced thioredoxin => DCDP + H2O + Oxidized thioredoxin  (cytosol)
   Genes: WP_034267769.1 or WP_034272897.1 or WP_034273900.1

34. Cytidylate kinase (dCMP), EC 2.7.4.25
   ATP + DCMP <=> ADP + DCDP  (cytosol)
   Genes: WP_034277494.1

35. Nucleoside-diphosphate kinase (ATP:dCDP), EC 2.7.4.6
   ATP + DCDP <=> ADP + DCTP  (cytosol)
   Genes: WP_034273765.1

36. DCTP deaminase, EC 3.5.4.13
   DCTP + H+ + H2O => DUTP + Ammonium  (cytosol)
   Genes: WP_034275627.1

37. DUTP diphosphatase, EC 3.6.1.23
   DUTP + H2O => DUMP + H+ + Diphosphate  (cytosol)
   Genes: WP_034272727.1 or WP_051400210.1

38. 5'-nucleotidase (dUMP), EC 3.1.3.89
   DUMP + H2O => Deoxyuridine + Phosphate  (cytosol)
   Genes: WP_034278136.1 or WP_084037208.1

39. Deoxyuridine kinase (ATP:Deoxyuridine), EC 2.7.1.21
   ATP + Deoxyuridine => ADP + DUMP + H+  (cytosol)

40. Thymidylate synthase, EC 2.1.1.45
   DUMP + 5,10-Methylenetetrahydrofolate => 7,8-Dihydrofolate + DTMP  (cytosol)
   Genes: WP_034272402.1

41. DTMP kinase, EC 2.7.4.9
   ATP + DTMP <=> ADP + DTDP  (cytosol)
   Genes: WP_034270086.1 or WP_084036835.1

42. Nucleoside-diphosphate kinase (ATP:dTDP), EC 2.7.4.6
   ATP + DTDP <=> ADP + DTTP  (cytosol)
   Genes: WP_034273765.1

43. Nucleoside triphosphate pyrophosphorylase (dttp), EC 3.6.1.19
   DTTP + H2O => DTMP + H+ + Diphosphate  (cytosol)
   Genes: WP_034269867.1 or WP_051400210.1

44. 5'-nucleotidase (dTMP), EC 3.1.3.89
   DTMP + H2O => Phosphate + Thymidine  (cytosol)
   Genes: WP_034278136.1 or WP_084037208.1

45. Thymidine kinase (ATP:thymidine), EC 2.7.1.21
   ATP + Thymidine => ADP + DTMP + H+  (cytosol)
   Genes: WP_084036835.1

46. Uridylate kinase (dUMP), EC 2.7.4.9
   ATP + DUMP <=> ADP + DUDP  (cytosol)
   Genes: WP_084036835.1

47. Nucleoside-diphosphate kinase (ATP:dUDP), EC 2.7.4.6
   ATP + DUDP <=> ADP + DUTP  (cytosol)
   Genes: WP_034273765.1

48. Nucleoside triphosphate pyrophosphorylase (dctp), EC 3.6.1.65
   DCTP + H2O => DCMP + H+ + Diphosphate  (cytosol)
   Genes: WP_034268284.1 or WP_034269867.1 or WP_051399708.1 or WP_051400210.1

49. 5'-nucleotidase (dCMP), EC 3.1.3.89
   DCMP + H2O => Deoxycytidine + Phosphate  (cytosol)
   Genes: WP_084037208.1

50. Nucleoside triphosphate pyrophosphorylase (ctp), EC 3.6.1.8
   CTP + H2O => CMP + H+ + Diphosphate  (cytosol)
   Genes: WP_034268284.1 or WP_034269867.1 or WP_051399708.1

51. Diguanylate cyclase
   2 GTP => 2 Diphosphate + Cyclic diguanosine monophosphate  (cytosol)
   Genes: WP_034267756.1 or WP_034269198.1 or WP_034269666.1 or WP_051400191.1 or WP_051400319.1 or WP_051400363.1 or WP_084036807.1 or WP_084037242.1 or WP_084037427.1

52. GTP diphosphohydrolase, EC 3.6.1.5
   GTP + 2 H2O => GMP + 2 H+ + 2 Phosphate  (cytosol)
   Genes: WP_034270717.1

53. Guanylate kinase (GMP:ATP), EC 2.7.4.8
   ATP + GMP <=> ADP + GDP  (cytosol)
   Genes: WP_034270783.1

54. 5'-nucleotidase (GMP), EC 3.1.3.5
   GMP + H2O => Guanosine + Phosphate  (cytosol)
   Genes: WP_084037208.1

55. GTP amine hydrolysis (spontaneous)
   GTP + H+ + H2O => Ammonium + XTP  (cytosol)
   Genes: none (spontaneous)

56. Nucleoside triphosphate pyrophosphorylase (xtp), EC 3.6.1.66
   H2O + XTP => H+ + Diphosphate + Xanthosine 5'-phosphate  (cytosol)
   Genes: WP_034274122.1

57. 5'-nucleotidase (XMP), EC 3.1.3.5
   H2O + Xanthosine 5'-phosphate => Phosphate + Xanthosine  (cytosol)
   Genes: WP_084037208.1

58. Xanthosine hydrolase, EC 3.2.2.1
   H2O + Xanthosine => D-Ribose + Xanthine  (cytosol)
   Genes: WP_034278168.1

59. Guanylate cyclase, EC 4.6.1.2
   GTP => 3',5'-Cyclic GMP + Diphosphate  (cytosol)
   Genes: WP_034267672.1

60. 3',5'-cyclic-nucleotide phosphodiesterase, EC 3.1.4.35
   3',5'-Cyclic GMP + H2O => GMP + H+  (cytosol)
   Genes: WP_034270889.1

61. Linear diguanylate phosphodiesterase
   H2O + 5-Phosphoguanylyl(3->5)guanosine => 2 GMP + H+  (cytosol)

62. Nucleoside-diphosphate kinase (ATP:GDP), EC 2.7.4.6
   ATP + GDP <=> ADP + GTP  (cytosol)
   Genes: WP_034273765.1

63. Nucleoside-diphosphate kinase (ATP:UDP), EC 2.7.4.6
   ATP + UDP <=> ADP + UTP  (cytosol)
   Genes: WP_034273765.1

64. Nucleoside triphosphate pyrophosphorylase (utp), EC 3.6.1.8
   H2O + UTP => H+ + Diphosphate + UMP  (cytosol)
   Genes: WP_034269867.1

65. Nicotinate-nucleotide adenylyltransferase, EC 2.7.7.18
   ATP + H+ + Nicotinate D-ribonucleotide <=> Deamino-NAD+ + Diphosphate  (cytosol)
   Genes: WP_034275016.1 or WP_084037404.1

66. 5'-nucleotidase (XMP), EC 3.1.3.5
   H2O + Xanthosine 5'-phosphate => Phosphate + Xanthosine  (periplasm)
   Genes: WP_051399837.1

67. 5'-nucleotidase (IMP), EC 3.1.3.5
   H2O + IMP => Inosine + Phosphate  (periplasm)
   Genes: WP_051399837.1

68. 5'-nucleotidase (UMP), EC 3.1.3.5
   H2O + UMP => Phosphate + Uridine  (periplasm)
   Genes: WP_051399837.1

69. 5'-nucleotidase (dCMP), EC 3.1.3.89
   DCMP + H2O => Deoxycytidine + Phosphate  (periplasm)
   Genes: WP_051399837.1

70. 5'-nucleotidase (CMP), EC 3.1.3.91
   CMP + H2O => Cytidine + Phosphate  (cytosol)
   Genes: WP_084037208.1

71. Cytidine deaminase, EC 3.5.4.5
   Cytidine + H+ + H2O => Ammonium + Uridine  (cytosol)
   Genes: WP_034271200.1

72. ATP:cytidine 5'-phosphotransferase, EC 2.7.1.48
   ATP + Cytidine => ADP + CMP + H+  (cytosol)
   Genes: WP_034266738.1

73. Cytidine kinase (GTP), EC 2.7.1.48
   Cytidine + GTP => CMP + GDP + H+  (cytosol)
   Genes: WP_034266738.1

74. 5'-nucleotidase (CMP), EC 3.1.3.91
   CMP + H2O => Cytidine + Phosphate  (periplasm)
   Genes: WP_051399837.1

75. 5'-nucleotidase (dTMP), EC 3.1.3.89
   DTMP + H2O => Phosphate + Thymidine  (periplasm)
   Genes: WP_051399837.1

76. 5'-nucleotidase (dAMP), EC 3.1.3.89
   DAMP + H2O => Deoxyadenosine + Phosphate  (periplasm)
   Genes: WP_051399837.1

77. 5'-nucleotidase (AMP), EC 3.1.3.5
   AMP + H2O => Adenosine + Phosphate  (cytosol)
   Genes: WP_084037208.1

78. Adenosine deaminase, EC 3.5.4.4
   Adenosine + H+ + H2O => Inosine + Ammonium  (cytosol)
   Genes: WP_034271586.1 or WP_034273430.1

79. Adenosine kinase, EC 2.7.1.74
   Adenosine + ATP => ADP + AMP + H+  (cytosol)
   Genes: WP_034277897.1

80. 5'-nucleotidase (AMP), EC 3.1.3.5
   AMP + H2O => Adenosine + Phosphate  (periplasm)
   Genes: WP_051399837.1

81. 5'-nucleotidase (dGMP), EC 3.1.3.89
   DGMP + H2O => Deoxyguanosine + Phosphate  (periplasm)
   Genes: WP_051399837.1

82. Nucleoside-triphosphatase (GTP), EC 3.6.5.6
   GTP + H2O => GDP + H+ + Phosphate  (cytosol)
   Genes: WP_084037006.1

83. Nucleoside triphosphate pyrophosphorylase (gtp), EC 3.6.1.8
   GTP + H2O => GMP + H+ + Diphosphate  (cytosol)
   Genes: WP_034268284.1 or WP_034269867.1

84. Nucleoside triphosphate pyrophosphorylase (atp), EC 3.6.1.8
   ATP + H2O => AMP + H+ + Diphosphate  (cytosol)
   Genes: WP_034269867.1

85. Nucleoside triphosphate tripolyhydrolase
   GTP + H2O => Guanosine + Inorganic triphosphate  (cytosol)
   Genes: WP_034270533.1

86. Ribonucleoside-diphosphate reductase (ADP), EC 1.17.4.1
   ADP + Reduced thioredoxin => DADP + H2O + Oxidized thioredoxin  (cytosol)
   Genes: WP_034267769.1 or WP_034272897.1 or WP_034273900.1

87. Deoxyadenylate kinase, EC 2.7.4.3
   ATP + DAMP <=> ADP + DADP  (cytosol)
   Genes: WP_084037522.1

88. Nucleoside-diphosphate kinase (ATP:dADP), EC 2.7.4.6
   ATP + DADP <=> ADP + DATP  (cytosol)
   Genes: WP_034273765.1

89. DATP amine hydrolysis (spontaneous)
   DATP + H+ + H2O => DITP + Ammonium  (cytosol)
   Genes: none (spontaneous)

90. Nucleoside triphosphate pyrophosphorylase (ditp), EC 3.6.1.66
   DITP + H2O => DIMP + H+ + Diphosphate  (cytosol)
   Genes: WP_034274122.1

91. 5'-nucleotidase (dIMP)
   DIMP + H2O => Deoxyinosine + Phosphate  (cytosol)
   Genes: WP_084037208.1

92. Nucleoside triphosphate pyrophosphorylase (datp), EC 3.6.1.19
   DATP + H2O => DAMP + H+ + Diphosphate  (cytosol)
   Genes: WP_034269867.1

93. 5'-nucleotidase (dAMP), EC 3.1.3.89
   DAMP + H2O => Deoxyadenosine + Phosphate  (cytosol)
   Genes: WP_084037208.1

94. Deoxyadenosine deaminase, EC 3.5.4.4
   Deoxyadenosine + H+ + H2O => Deoxyinosine + Ammonium  (cytosol)
   Genes: WP_034273430.1

95. Ribonucleoside-diphosphate reductase (GDP), EC 1.17.4.1
   GDP + Reduced thioredoxin => DGDP + H2O + Oxidized thioredoxin  (cytosol)
   Genes: WP_034267769.1 or WP_034272897.1 or WP_034273900.1

96. Deoxyguanylate kinase (dGMP:ATP), EC 2.7.4.8
   ATP + DGMP <=> ADP + DGDP  (cytosol)
   Genes: WP_034270783.1

97. Nucleoside-diphosphate kinase (ATP:dGDP), EC 2.7.4.6
   ATP + DGDP <=> ADP + DGTP  (cytosol)
   Genes: WP_034273765.1

98. Nucleoside triphosphate pyrophosphorylase (dgtp), EC 3.6.1.19
   DGTP + H2O => DGMP + H+ + Diphosphate  (cytosol)
   Genes: WP_034268284.1 or WP_034269867.1

99. 5'-nucleotidase (dGMP), EC 3.1.3.89
   DGMP + H2O => Deoxyguanosine + Phosphate  (cytosol)
   Genes: WP_084037208.1

100. Nucleoside triphosphate tripolyhydrolase, EC 3.1.5.1
   DGTP + H2O => Deoxyguanosine + Inorganic triphosphate  (cytosol)
   Genes: WP_034270533.1

101. Ribonucleoside-diphosphate reductase (UDP), EC 1.17.4.1
   Reduced thioredoxin + UDP => DUDP + H2O + Oxidized thioredoxin  (cytosol)
   Genes: WP_034267769.1 or WP_034272897.1 or WP_034273900.1

Genes: WP_034271586.1, WP_034273430.1, WP_034266913.1, WP_034267672.1, WP_051399746.1, WP_051400462.1, WP_084037410.1, WP_034277897.1, WP_034267783.1, WP_034268284.1, WP_034272135.1, WP_034273022.1, WP_034274185.1, WP_051399708.1, WP_051400198.1, WP_034271530.1, WP_034275808.1, WP_034271200.1, WP_034266738.1, WP_034277494.1, WP_084037522.1, WP_034275627.1, WP_034270783.1, WP_034267756.1, WP_034269198.1, WP_034269666.1, WP_051400191.1, WP_051400319.1, WP_051400363.1, WP_084036807.1, WP_084037242.1, WP_084037427.1, WP_034270086.1, WP_084036835.1, WP_034272727.1, WP_051400210.1, WP_034270717.1, WP_034273451.1, WP_034269494.1, WP_034272388.1, WP_034273449.1, WP_034270502.1, WP_034273445.1, WP_034278081.1, WP_034268655.1, WP_034278168.1, WP_034273765.1, WP_034275016.1, WP_084037404.1, WP_034278136.1, WP_084037208.1, WP_051399837.1, WP_084037006.1, WP_034269867.1, WP_034274122.1, WP_034270533.1, WP_034267029.1, WP_034270889.1, WP_034275169.1, WP_034267769.1, WP_034272897.1, WP_034273900.1, WP_034266665.1, WP_034272402.1, WP_034273352.1, WP_034266640.1, WP_034270770.1, WP_034271400.1